phosphatidylcholine biosynthesis I

Organism: Aquilegia coerulea
Source: AcoeruleaCyc enzyme list, placed on PMN pathways by enzyme name (computationally predicted pathway/genome database)

Identifier: PWY3O-450
Synonyms: CDP-choline pathway; Kennedy pathway
Pathway class: Phosphatidylcholine Biosynthesis
Evidence in the reference record: author statement, computational
References: PMID 16807089

Summary (from the reference record of this pathway):
General Background Phosphatidylcholine is one of the major constituents of membrane phospholipids in eukaryotes (see superpathway of phospholipid biosynthesis II (plants)). It is also present in the membranes of some bacteria. The phosphatidylcholine biosynthetic pathways vary among different organisms. At least four alternative routes have been reported in plants (see 1-4 below, [PMID 16666397, 16666464, 11115895, 7998981, 15147879]). Additional routes were reported in animals and yeast (see 1 and 5 below, [PMID 438165, 16246068] and reviewed in [PMID 18204095, 17010666]) and bacteria (see 1, 5 and 6 below, [PMID 10858449, 14756787] and reviewed in [PMID 14663079, 20656373]). 1) The first pathway (depicted here) is a branch of the Kennedy pathway for the de novo biosynthesis of phosphatidylethanolamine (a phosphatidylethanolamine) and phosphatidylcholine (a phosphatidylcholine) in eukaryotes (reviewed in [PMID 20503434]) (see also phosphatidylethanolamine biosynthesis II). 2) The second pathway (phosphatidylcholine biosynthesis II) depends on three consecutive N-methylation steps that are carried out on phospho-bases, phosphoethanolamine, phospho-N-methylethanolamine, and phospho-N-dimethylethanolamine. 3) The third pathway (phosphatidylcholine biosynthesis III) depends on an initial N-methylation with phospho-base phosphoethanolamine, and followed by two downstream N-methylations on phosphatidyl-bases, phosphatidyl-N-methylethanolamine and phosphatidyl-N-dimethylethanolamine. In plants, phosphatidyl-N-methylethanolamine is believed to be derived from CDP-methylethanolamine, whereas in animals, it is a direct methylation product from phosphatidylethanolamine [PMID 438165]. 4) The fourth pathway (phosphatidylcholine biosynthesis IV) depends on two N-methylations with phospho-base phosphoethanolamine and phospho-N-methylethanolamine, followed by a downstream N-methylation on phosphatidyl-base phosphatidyl-N-dimethylethanolamine. 5) The fifth pathway (phosphatidylcholine biosynthesis V) depends on the direct conversion of the phosphatidyl-base phosphatidylethanolamine to phosphatidylcholine by successive methylations. 6) The sixth pathway (phosphatidylcholine biosynthesis VI) involves a one-step direct condensation of choline with CDP-diacylglycerol to form phosphatidylcholine by the bacterial enzyme phosphatidylcholine synthase (EC 2.7.8.24). About This Pathway This pathway depends on choline kinase and on the availability of choline. Animals obtain choline, an essential nutrient, primarily from the diet. They can also produce choline by conversion of phosphatidylethanolamine to phosphatidylcholine (see 5 above) followed by catabolism of phosphatidylcholine to choline (see pathway phospholipases) (reviewed in [PMID 18204095]). The yeast Saccharomyces cerevisiae also utilizes the pathway shown here, although the methylation pathway shown in phosphatidylcholine biosynthesis V is its primary pathway. In the pathway shown here, either exogenous choline is taken up by active transport, or endogenous choline can be obtained from phosphatidylcholine turnover (reviewed in [PMID 17010666, 16246068]). It is generally accepted that plants produce phosphatidylcholine via a mixed CDP-choline and methylation pathway (in [PMID 15147879]) (see pathway superpathway of phosphatidylcholine biosynthesis). Choline kinase activity has been reported from a number of plants such as Arabidopsis [PMID 15147879], soybean [PMID 8934624] and castor bean [PMID 2925673]. In Arabidopsis, this pathway is significant when the plants are under salt stress [PMID 2925673]. In addition, this pathway has been identified in the bacterium Treponema denticola [PMID 14756787].

Reaction steps:
1. choline + ATP => H+ + phosphocholine + ADP (EC 2.7.1.32; CHOLINE-KINASE-RXN)
   enzyme: choline kinase, encoded by Aqcoe6G046500
2. H+ + phosphocholine + CTP => CDP-choline + diphosphate (EC 2.7.7.15; 2.7.7.15-RXN)
   enzyme: CTP:phosphocholine cytidylyltransferase, encoded by Aqcoe1G162700
3. a 1,2-diacyl-sn-glycerol + CDP-choline => a phosphatidylcholine + CMP + H+ (EC 2.7.8.2; RXN-5781)
   enzyme: diacylglycerol cholinephosphotransferase, encoded by Aqcoe1G382300, Aqcoe3G076500, Aqcoe7G234500, Aqcoe1G439800

Genes (6): Aqcoe6G046500, Aqcoe1G162700, Aqcoe1G382300, Aqcoe3G076500, Aqcoe7G234500, Aqcoe1G439800
